Methylglyoxal degradation in Providencia burhodogranariea DSM 19968

Class: Secondary metabolite metabolism. Proteins placed by automatic annotation (unreviewed entries).

Sub-pathway: (R)-lactate from methylglyoxal
Step 1 of 2: lactoylglutathione lyase (EC 4.4.1.5). Genes: OOA_07178 (K8WRI5)
  (R)-S-lactoylglutathione = methylglyoxal + glutathione [RHEA:19069]
Step 2 of 2: hydroxyacylglutathione hydrolase (EC 3.1.2.6). Genes: gloB (OOA_17056, K8W1P6)
  an S-(2-hydroxyacyl)glutathione + H2O = a 2-hydroxy carboxylate + glutathione + H(+) [RHEA:21864]
